External stimuli response > symbiont > symbiosis signalling pathway > transcription factor (ERN1)
Trochodendron aralioides, MapMan bin assignment (PLAZA 5.0)

Identifier: 26.10.1.7
Parent bin: External stimuli response > symbiont > symbiosis signalling pathway

Genes assigned to this bin (8):
TAR003G0009, TAR371G0049, TAR636G0403, TAR369G0403, TAR622G0640, TAR623G0606, TAR622G1097, TAR636G0514
